Pathway: Thiamine metabolism - Runella slithyformis
KEGG pathway rsi00730
Organism: Runella slithyformis (Prokaryotes > Bacteria > Bacteroidota > Runella)
Genes are placed on KEGG's reference pathway by orthology. The organism may not use every step.
Class: Metabolism > Metabolism of cofactors and vitamins

[Reactions]
4-Amino-5-hydroxymethyl-2-methylpyrimidine diphosphate + 2-(2-Carboxy-4-methylthiazol-5-yl)ethyl phosphate => Thiamin monophosphate. 4-Amino-5-hydroxymethyl-2-methylpyrimidine diphosphate + 2-(2-Carboxy-4-methylthiazol-5-yl)ethyl phosphate <=> Thiamin monophosphate + Diphosphate + CO2 (R10712, EC 2.5.1.3). Catalysed by thiamine-phosphate pyrophosphorylase: Runsl_3247.
Thiamin monophosphate => Thiamin diphosphate. ATP + Thiamin monophosphate <=> ADP + Thiamin diphosphate (R00617, EC 2.7.4.16). Catalysed by thiamine-monophosphate kinase: Runsl_2004.
Thiamin monophosphate => Thiamine. Thiamin monophosphate + H2O <=> Thiamine + Orthophosphate (R02135, EC 3.1.3.1, 3.1.3.100). Catalysed by alkaline phosphatase: Runsl_4868; ribosome biogenesis GTPase / thiamine phosphate phosphatase: Runsl_3568.
Thiamine => Thiamin diphosphate. ATP + Thiamine <=> AMP + Thiamin diphosphate (R00619, EC 2.7.6.2). Catalysed by thiamine pyrophosphokinase: Runsl_3511.
4-Amino-5-hydroxymethyl-2-methylpyrimidine diphosphate + 4-Methyl-5-(2-phosphooxyethyl)thiazole => Thiamin monophosphate. 4-Amino-5-hydroxymethyl-2-methylpyrimidine diphosphate + 4-Methyl-5-(2-phosphooxyethyl)thiazole <=> Diphosphate + Thiamin monophosphate (R03223, EC 2.5.1.3). Catalysed by thiamine-phosphate pyrophosphorylase: Runsl_3247.
Thiamin diphosphate => Thiamin monophosphate. Thiamin diphosphate + H2O <=> Thiamin monophosphate + Orthophosphate (R00615, EC 3.6.1.-). Catalysed by ribosome biogenesis GTPase / thiamine phosphate phosphatase: Runsl_3568.
Thiamin diphosphate => Thiamin triphosphate. Thiamin diphosphate + ADP <=> Thiamin triphosphate + AMP (R11319, EC 2.7.4.3). Catalysed by adenylate kinase: Runsl_2212.
D-Glyceraldehyde 3-phosphate + Pyruvate => 1-Deoxy-D-xylulose 5-phosphate. Pyruvate + D-Glyceraldehyde 3-phosphate <=> 1-Deoxy-D-xylulose 5-phosphate + CO2 (R05636, EC 2.2.1.7). Catalysed by 1-deoxy-D-xylulose-5-phosphate synthase: Runsl_0824.
[Enzyme]-cysteine + L-Cysteine => [Enzyme]-S-sulfanylcysteine. [Enzyme]-cysteine + L-Cysteine <=> [Enzyme]-S-sulfanylcysteine + L-Alanine (R07460, EC 2.8.1.7). Catalysed by cysteine desulfurase: Runsl_1608, Runsl_5293.
